Tryptophan metabolism - Paracoccus zhejiangensis
KEGG pathway pzh00380
Organism: Paracoccus zhejiangensis (Prokaryotes > Bacteria > Alphaproteobacteria > Paracoccus)
Genes are placed on KEGG's reference pathway by orthology. The organism may not use every step.
Class: Metabolism > Amino acid metabolism

## Reactions
  L-Tryptophan => L-Formylkynurenine. L-Tryptophan + Oxygen <=> L-Formylkynurenine (R00678, EC 1.13.11.11). Catalysed by tryptophan 2,3-dioxygenase: kynA (CX676_10760).
  3-Hydroxy-L-kynurenine => 3-Hydroxyanthranilate. 3-Hydroxy-L-kynurenine + H2O <=> 3-Hydroxyanthranilate + L-Alanine (R02668, EC 3.7.1.3). Catalysed by kynureninase: kynU (CX676_10800).
  3-Hydroxyanthranilate => Cinnavalininate. 2 3-Hydroxyanthranilate + 4 Oxygen <=> Cinnavalininate + 2 Superoxide + 2 Hydrogen peroxide + 2 H+ (R02670, EC 1.11.1.21, 1.11.1.6). Catalysed by catalase: CX676_21720; catalase-peroxidase: katG (CX676_14325).
  Indole-3-acetaldehyde => Indole-3-acetate. Indole-3-acetaldehyde + NAD+ + H2O <=> Indole-3-acetate + NADH + H+ (R02678, EC 1.2.1.3). Catalysed by aldehyde dehydrogenase (NAD+): CX676_08440, CX676_11095, CX676_18165.
  (Indol-3-yl)acetamide => Indole-3-acetate. (Indol-3-yl)acetamide + H2O <=> Indole-3-acetate + Ammonia (R03096, EC 3.5.1.4). Catalysed by amidase: CX676_06620.
  3-Indoleacetonitrile => (Indol-3-yl)acetamide. (Indol-3-yl)acetamide <=> 3-Indoleacetonitrile + H2O (R04020, EC 4.2.1.84). Catalysed by nitrile hydratase subunit alpha: nthA (CX676_10555); nitrile hydratase subunit beta: nthB (CX676_10550).
  L-Formylkynurenine => Formylanthranilate. L-Formylkynurenine + H2O <=> Formylanthranilate + L-Alanine (R03936, EC 3.7.1.3). Catalysed by kynureninase: kynU.
  L-Kynurenine => Anthranilate. L-Kynurenine + H2O <=> Anthranilate + L-Alanine (R00987, EC 3.7.1.3). Catalysed by kynureninase: kynU.
  3-Hydroxykynurenamine => 4,8-Dihydroxyquinoline. 3-Hydroxykynurenamine + Oxygen <=> 4,8-Dihydroxyquinoline + Ammonia + Hydrogen peroxide (R04907, EC 1.4.3.4). Catalysed by monoamine oxidase: CX676_06970.
  2-Oxoadipate => Glutaryl-CoA. 2-Oxoadipate + CoA + NAD+ <=> Glutaryl-CoA + CO2 + NADH + H+ (R01933, EC 1.2.1.-). Catalysed by dihydrolipoyl dehydrogenase: lpdA (CX676_00460), lpdA (CX676_02405), lpdA (CX676_21625); 2-oxoglutarate dehydrogenase E2 component (dihydrolipoamide succinyltransferase): CX676_02430.
  Glutaryl-CoA => Crotonoyl-CoA. Glutaryl-CoA + Electron-transferring flavoprotein <=> Crotonoyl-CoA + Reduced electron-transferring flavoprotein + CO2 (R02488, EC 1.3.8.6). Catalysed by glutaryl-CoA dehydrogenase: CX676_20470, CX676_20620.
  Crotonoyl-CoA => (S)-3-Hydroxybutanoyl-CoA. (S)-3-Hydroxybutanoyl-CoA <=> Crotonoyl-CoA + H2O (R03026, EC 4.2.1.17). Catalysed by 3-hydroxyacyl-CoA dehydrogenase / enoyl-CoA hydratase / 3-hydroxybutyryl-CoA epimerase: CX676_09725.
  (S)-3-Hydroxybutanoyl-CoA => Acetoacetyl-CoA. (S)-3-Hydroxybutanoyl-CoA + NAD+ <=> Acetoacetyl-CoA + NADH + H+ (R01975, EC 1.1.1.35). Catalysed by 3-hydroxyacyl-CoA dehydrogenase / enoyl-CoA hydratase / 3-hydroxybutyryl-CoA epimerase: CX676_09725.
  Acetoacetyl-CoA => Acetyl-CoA. 2 Acetyl-CoA <=> CoA + Acetoacetyl-CoA (R00238, EC 2.3.1.9). Catalysed by acetyl-CoA C-acetyltransferase: CX676_09720, CX676_11595, CX676_12085, CX676_14485, CX676_21605.
  5-Hydroxykynurenamine => 4,6-Dihydroxyquinoline. 5-Hydroxykynurenamine + H2O + Oxygen <=> 4,6-Dihydroxyquinoline + Ammonia + Hydrogen peroxide + H2O (R04908, EC 1.4.3.4). Catalysed by monoamine oxidase: CX676_06970.
  Serotonin => 5-Hydroxyindoleacetaldehyde. Serotonin + H2O + Oxygen <=> 5-Hydroxyindoleacetaldehyde + Ammonia + Hydrogen peroxide (R02908, EC 1.4.3.4). Catalysed by monoamine oxidase: CX676_06970.
  5-Hydroxyindoleacetaldehyde => 5-Hydroxyindoleacetate. 5-Hydroxyindoleacetaldehyde + NAD+ + H2O <=> 5-Hydroxyindoleacetate + H+ + NADH (R04903, EC 1.2.1.3). Catalysed by aldehyde dehydrogenase (NAD+): CX676_08440, CX676_11095, CX676_18165.
  Tryptamine => Indole-3-acetaldehyde. Tryptamine + H2O + Oxygen <=> Indole-3-acetaldehyde + Ammonia + Hydrogen peroxide (R02173, EC 1.4.3.4). Catalysed by monoamine oxidase: CX676_06970.
